Signaling by NTRK1 (TRKA)

Organism: Dictyostelium discoideum
Source: Reactome R-DDI-187037

Inferred computationally, by protein orthology, from the curated human pathway; names of forms and residue numbers follow that pathway's proteins.

Parent pathway: Signaling by NTRKs
Sub-pathways:
- Signalling to ERKs
- Signalling to ERK5
- Nuclear Events (kinase and transcription factor activation)

PMID: 12676795, 10579918, 10851172, 11520933

Participating genes (sub-pathways included) (59): DDB_G0271350, DDB_G0273199, DDB_G0277449, DDB_G0278535, DDB_G0280437, DDB_G0280557, DDB_G0280643, DDB_G0280855, DDB_G0285449, DDB_G0288795, DDB_G0292880, DDB_G0293786, arkA, drkD, erkA, gefA, gefAA, gefB, gefBB, gefC, gefD, gefE, gefF, gefG, gefH, gefI, gefJ, gefK, gefL, gefM, gefO, gefP, gefQ, gefR, gefS, gefV, gefW, gefY, glkA, nek4, pho2a, pkbA, pppA, psrA, rapA, rasB, rasC, rasD, rasG, rasS, rasU, rasV, rasW, rasX, rasY, rasZ, rsmA, rsmB, srfA